# Fructose and mannose metabolism - Desulfonema magnum
KEGG pathway dmm00051
Organism: Desulfonema magnum (Prokaryotes > Bacteria > Thermodesulfobacteriota > Desulfonema)
Genes are placed on KEGG's reference pathway by orthology. The organism may not use every step.
Class: Metabolism > Carbohydrate metabolism

GDP-L-Fuc biosynthesis, GDP-Man => GDP-L-Fuc (module M01016, complete in this genome)
(1) GDP-mannose => GDP-4-dehydro-6-deoxy-D-mannose. GDP-mannose <=> GDP-4-dehydro-6-deoxy-D-mannose + H2O (R00888, EC 4.2.1.47). Catalysed by GDPmannose 4,6-dehydratase: gmd (dnm_009510).
(2) GDP-4-dehydro-6-deoxy-D-mannose => GDP-L-fucose. GDP-L-fucose + NADP+ <=> GDP-4-dehydro-6-deoxy-D-mannose + NADPH + H+ (R05692, EC 1.1.1.271). Catalysed by GDP-L-fucose synthase: fcl (dnm_009460).

GDP-Man biosynthesis, Fru-6P => GDP-Man (module M01000, partly present)
(1) D-Fructose 6-phosphate <=> D-Mannose 6-phosphate. D-Mannose 6-phosphate <=> D-Fructose 6-phosphate (R00772, EC 5.3.1.8). Catalysed by mannose-6-phosphate isomerase: manA (dnm_045760).
(2) D-Mannose 6-phosphate <=> D-Mannose 1-phosphate (R01818, EC 5.4.2.8). Catalysed by phosphomannomutase / phosphoglucomutase: algC (dnm_045380).
(3) D-Mannose 1-phosphate => GDP-mannose. Reaction R00885. No gene is listed for this step.

Further reactions
* D-Fructose 6-phosphate => D-Fructose 1,6-bisphosphate. ATP + D-Fructose 6-phosphate <=> ADP + D-Fructose 1,6-bisphosphate (R00756, EC 2.7.1.11). Catalysed by 6-phosphofructokinase 1: pfkA (dnm_076280).
* D-Fructose 6-phosphate <=> D-Fructose 1,6-bisphosphate. Diphosphate + D-Fructose 6-phosphate <=> Orthophosphate + D-Fructose 1,6-bisphosphate (R00764, EC 2.7.1.90). Catalysed by diphosphate-dependent phosphofructokinase: dnm_079890.
* D-Fructose 1,6-bisphosphate <=> D-Glyceraldehyde 3-phosphate. D-Fructose 1,6-bisphosphate <=> Glycerone phosphate + D-Glyceraldehyde 3-phosphate (R01068, EC 4.1.2.13). Catalysed by fructose-bisphosphate aldolase, class II: dnm_063300; fructose-bisphosphate aldolase / 2-amino-3,7-dideoxy-D-threo-hept-6-ulosonate synthase: aroA2 (dnm_037710), aroA' (dnm_078980).
* D-Glyceraldehyde 3-phosphate <=> Glycerone phosphate (R01015, EC 5.3.1.1). Catalysed by triosephosphate isomerase (TIM): tpiA1 (dnm_023020), tpiA2 (dnm_030900).
* D-Fructose 1-phosphate <=> Glycerone phosphate + D-Glyceraldehyde (R02568, EC 4.1.2.13). Catalysed by fructose-bisphosphate aldolase, class II: dnm_063300; fructose-bisphosphate aldolase / 2-amino-3,7-dideoxy-D-threo-hept-6-ulosonate synthase: aroA2, aroA'.
* D-Mannose => D-Mannose 6-phosphate. Protein N(pi)-phospho-L-histidine + D-Mannose <=> Protein histidine + D-Mannose 6-phosphate (R02630, EC 2.7.1.191). Catalysed by mannose PTS system EIIA component: dnm_024800, dnm_072850.
* D-Sorbitol <=> D-Fructose. D-Sorbitol + NAD+ <=> D-Fructose + NADH + H+ (R00875, EC 1.1.1.14). Catalysed by L-iditol 2-dehydrogenase: dnm_005840.
* D-Allose 6-phosphate <=> D-Allulose 6-phosphate (R09030, EC 5.3.1.6). Catalysed by ribose 5-phosphate isomerase B: rpiB (dnm_024160).

Modules complete in this genome
* GDP-L-Fuc biosynthesis, GDP-Man => GDP-L-Fuc (M01016)
